Organism: Panicum hallii
Source: MapMan bin assignment (PLAZA 5.0)

Genes assigned to this bin (1):
- Pahal.1G265200

MapMan bin: DNA damage response > base excision repair (BER) > oxoguanine DNA glycosylase (OGG1)
Identifier: 14.5.2
Parent bin: DNA damage response > base excision repair (BER)
